Cysteine biosynthesis in Ferruginibacter albus KIS38-8

Genome GCF_020042285.1 (Bacteroidota); 6 of 8 orthologous groups present.

- CysN, Sulfate adenylyltransferase large subunit (COG2895; EC 2.7.7.4): K9M53_RS04675 (WP_224018467.1, 413 aa)
- CysH, Phosphoadenylyl sulfate (PAPS) reductase (COG0175; EC 1.8.4.8): K9M53_RS04665 (WP_224018465.1, 243 aa), K9M53_RS04670 (WP_224018466.1, 302 aa)
- CysJ, Sulfite reductase alpha subunit (flavoprotein) (COG0369; EC 1.8.1.2): K9M53_RS04695 (WP_224018471.1, 574 aa)
- CysI, Sulfite reductase beta subunit (hemoprotein) (COG0155; EC 1.8.1.2): K9M53_RS04700 (WP_224018472.1, 557 aa)
- CysE, Serine acetyltransferase (COG1045; EC 2.3.1.30): K9M53_RS04680 (WP_224018468.1, 275 aa)
- CysK, Cysteine synthase (COG0031; EC 2.5.1.47): K9M53_RS04685 (WP_224018469.1, 303 aa), K9M53_RS06700 (WP_224018855.1, 451 aa), K9M53_RS11415 (WP_224014956.1, 293 aa)
Not found in this genome: MET3 (COG2046), CysC (COG0529)
